Organism: Caproicibacter fermentans. Proteins placed by automatic annotation (unreviewed entries).

Member: pyridoxal 5'-phosphate synthase (glutamine hydrolyzing) (EC 4.3.3.6). Genes: pdxS (CAFE_11810, A0A6N8HXB6)
  aldehydo-D-ribose 5-phosphate + D-glyceraldehyde 3-phosphate + L-glutamine = pyridoxal 5'-phosphate + L-glutamate + phosphate + 3 H2O + H(+) [RHEA:31507]
Member: pyridoxal 5'-phosphate synthase (glutamine hydrolyzing) (EC 4.3.3.6); glutaminase (EC 3.5.1.2). Genes: pdxT (CAFE_11820, A0A6N8HXL1)
  aldehydo-D-ribose 5-phosphate + D-glyceraldehyde 3-phosphate + L-glutamine = pyridoxal 5'-phosphate + L-glutamate + phosphate + 3 H2O + H(+) [RHEA:31507]
  L-glutamine + H2O = L-glutamate + NH4(+) [RHEA:15889]

Pathway: pyridoxal 5'-phosphate biosynthesis (cofactor biosynthesis) in Caproicibacter fermentans.
